# Cellular respiration > oxidative phosphorylation > cytochrome c oxidase complex > core components > component COX5b

Organism: Brassica rapa
Source: MapMan bin assignment (PLAZA 5.0)

Genes assigned to this bin (5):
BraA01t03895Z BraA02t07363Z BraA03t13089Z BraA03t13090Z BraA05t22201Z

Identifier: 2.4.5.1.4
Parent bin: Cellular respiration > oxidative phosphorylation > cytochrome c oxidase complex > core components
